FoF1-type ATP synthase in Candidatus Sulfidibacterium hydrothermale

Genome GCF_020149915.1 (Bacteroidota); 8 of 12 orthologous groups present.

- AtpA, FoF1-type ATP synthase, alpha subunit (COG0056; EC 7.1.2.2): LA303_RS12920 (WP_240525795.1, 527 aa)
  ATP + H2O + 4 H(+)(in) = ADP + phosphate + 5 H(+)(out)
- AtpD, FoF1-type ATP synthase, beta subunit (COG0055; EC 7.1.2.2): LA303_RS12745 (WP_240525761.1, 503 aa)
  ATP + H2O + 4 H(+)(in) = ADP + phosphate + 5 H(+)(out)
- AtpG, FoF1-type ATP synthase, gamma subunit (COG0224; EC 7.1.2.2): LA303_RS12915 (WP_240525794.1, 296 aa)
  ATP + H2O + 4 H(+)(in) = ADP + phosphate + 5 H(+)(out)
- AtpH, FoF1-type ATP synthase, delta subunit (COG0712; EC 7.1.2.2): LA303_RS12925 (WP_240525796.1, 181 aa)
  ATP + H2O + 4 H(+)(in) = ADP + phosphate + 5 H(+)(out)
- AtpC, FoF1-type ATP synthase, epsilon subunit (COG0355; EC 7.1.2.2): LA303_RS12750 (WP_240525762.1, 77 aa)
  ATP + H2O + 4 H(+)(in) = ADP + phosphate + 5 H(+)(out)
- AtpB, FoF1-type ATP synthase, membrane subunit a (COG0356; EC 7.1.2.2): LA303_RS12945 (WP_240525799.1, 369 aa)
  ATP + H2O + 4 H(+)(in) = ADP + phosphate + 5 H(+)(out)
- AtpF, FoF1-type ATP synthase, membrane subunit b or b' (COG0711; EC 7.1.2.2): LA303_RS12930 (WP_240525797.1, 164 aa)
  ATP + H2O + 4 H(+)(in) = ADP + phosphate + 5 H(+)(out)
- AtpE, FoF1-type ATP synthase, membrane subunit c/Archaeal/vacuolar-type H+-ATPase, subunit K (COG0636; EC 7.1.2.2): LA303_RS12940 (WP_240525798.1, 86 aa)
  ATP + H2O + 4 H(+)(in) = ADP + phosphate + 5 H(+)(out)
Not found in this genome: AtpI (COG3312), AtpZ (COG5336), Atp1 (COG5756), AtpR (COG5757)
